Protein lipoylation via exogenous pathway in Exophiala oligosperma

Class: Protein modification. Proteins placed by automatic annotation (unreviewed entries).

Other members. Genes: PV06_01994 (A0A0D2DUR8)
